Fatty acid beta-oxidation in Cohnella herbarum

Class: Lipid metabolism. Proteins placed by automatic annotation (unreviewed entries).

Member: 3-hydroxyacyl-CoA dehydrogenase (EC 1.1.1.35). Genes: HH215_28670 (A0A7Z2VSI8)
  a (3S)-3-hydroxyacyl-CoA + NAD(+) = a 3-oxoacyl-CoA + NADH + H(+) [RHEA:22432]
